Target: A6KKL7
Organism: Rattus norvegicus (translated from human by orthology)
Evidence: text mining, prediction, high-throughput screens or automatic expansion of pathway diagrams; not curated as such by hand
Identifier: A6KKL7

Text-mined or predicted regulation:
- Transcription factors without a cited paper, each regulates transcription of A6KKL7: Egr1, Runx1, Tfap2c [PAZAR, DoRothEA confidence D]